oleate biosynthesis I (plants)

Organism: Cucumis sativus
Source: CucumberCyc enzyme list, placed on PMN pathways by enzyme name (computationally predicted pathway/genome database)

Identifier: PWY-5147
Synonyms: stearoyl-ACP desaturation pathway
Pathway class: Oleate Biosynthesis
Part of: superpathway of fatty acid biosynthesis II (plant)
Linked pathways: a stearoyl-[acp] -> stearate biosynthesis II (bacteria and plants)
Evidence in the reference record: computational

Summary (from the reference record of this pathway):
In most plants, the primary products of the fatty acid biosynthesis pathway (fatty acid elongation -- saturated) are palmitoyl-ACP (16:0-ACP) and stearoyl-ACP (18:0-ACP) which give rise to the two commonly found saturated fatty acids palmitate (16:0) and stearate (18:0) respectively. In addition to saturated fatty acids, plants also produce a large amount of unsaturated fatty acids such as 16:1, 16:2, 16:3, 18:1, 18:2, and 18:3. Stearoyl-ACP desaturase (a delta9 desaturase) is ubiquitous to plants. It introduces the first double bond to stearoyl-ACP in generating oleoyl-ACP (18:1-ACP) which gives rise to oleate (18:1), the most common mono-unsaturated fatty acid. After free oleate and palmitate have been incorporated into lipids, additional double bounds are inserted to give rise to 16:1, 16:2, 16:3, 18:2, and 18:3 unsaturated fatty acids (glycolipid desaturation, phospholipid desaturation).

Reactions in order:
1. a stearoyl-[acp] + 2 reduced ferredoxin [iron-sulfur] cluster + dioxygen + 2 H+ => an oleoyl-[acp] + 2 oxidized ferredoxin [iron-sulfur] cluster + 2 H2O (EC 1.14.19.2; RXN-7903)
   enzyme: stearoyl-[acyl-carrier-protein] 9-desaturase, encoded by Cucsa.077100, Cucsa.394970, Cucsa.277640
2. an oleoyl-[acp] + H2O => a soluble [acyl-carrier protein] + oleate + H+ (EC 3.1.2.14; 3.1.2.14-RXN)
   enzyme: Oleoyl-[acyl-carrier-protein] hydrolase, encoded by Cucsa.116190, Cucsa.134870, Cucsa.235810, Cucsa.078140, Cucsa.004480, Cucsa.280600
3. oleate + coenzyme A + ATP => oleoyl-CoA + AMP + diphosphate (EC 6.2.1.3; RXN-9644)
   enzyme: acyl-CoA synthetase, encoded by Cucsa.303860, Cucsa.125480, Cucsa.254180, Cucsa.100180, Cucsa.107390, Cucsa.109940, Cucsa.300670

Genes (16): Cucsa.077100, Cucsa.394970, Cucsa.277640, Cucsa.116190, Cucsa.134870, Cucsa.235810, Cucsa.078140, Cucsa.004480, Cucsa.280600, Cucsa.303860, Cucsa.125480, Cucsa.254180, Cucsa.100180, Cucsa.107390, Cucsa.109940, Cucsa.300670
